Prephenate biosynthesis in Thiospirillum jenense

Class: Metabolic intermediate biosynthesis. Proteins placed by automatic annotation (unreviewed entries).

Sub-pathway: prephenate from chorismate
Step 1 of 1: chorismate mutase (EC 5.4.99.5); prephenate dehydratase (EC 4.2.1.51). Genes: pheA (HUK38_09215, A0A839HKV5)
  chorismate = prephenate [RHEA:13897]
  prephenate + H(+) = 3-phenylpyruvate + CO2 + H2O [RHEA:21648]
